One subsystem of EMBL GEMs Pseudomonas pelagia CL AP6, a genome-scale metabolic model of Pseudomonas pelagia CL AP6: 61 reactions and 68 genes.
The model file names no subsystems; reactions are grouped by the subsystem or pathway that their identifiers have in BiGG, VMH, KEGG or MetaCyc, so a group may be only a fragment of its pathway.

- 5-Dehydro-D-gluconate + H+ + NADPH <=> D-Gluconate + NADP+ in the cytosol. 5-dehydro-D-gluconate reductase (EC 1.1.1.69), encoded by WP_022962802.1 or WP_022964042.1.
- D-Ribulose 5-phosphate <=> D-Arabinose 5-phosphate in the cytosol. Arabinose-5-phosphate isomerase (EC 5.3.1.13), encoded by WP_022961125.1.
- N-acetylmuramate 6-phosphate + H2O => N-Acetyl-D-glucosamine 6-phosphate + D-Lactate in the cytosol. N-acetylmuramate 6-phosphate hydrolase (EC 4.2.1.126), no gene assigned.
- N-Acetyl-D-glucosamine 6-phosphate + H2O => Acetate + D-Glucosamine 6-phosphate in the cytosol. N-acetylglucosamine-6-phosphate deacetylase (EC 3.5.1.25), no gene assigned.
- Methanol + NAD+ <=> Formaldehyde + H+ + NADH in the cytosol. Alcohol dehydrogenase (methanol) (EC 1.1.1.244), encoded by WP_022962774.1.
- D-Glyceraldehyde + H+ + NADH <=> Glycerol + NAD+ in the cytosol. Alcohol dehydrogenase (glycerol) (EC 1.1.1.72), encoded by WP_022962693.1 or WP_022962816.1.
- ATP + Glycerol => ADP + Glycerol 3-phosphate + H+ in the cytosol. Glycerol kinase (EC 2.7.1.30), encoded by WP_022963683.1.
- Glycerol 3-phosphate + NADP+ <=> Dihydroxyacetone phosphate + H+ + NADPH in the cytosol. Glycerol-3-phosphate dehydrogenase (NADP) (EC 1.1.1.94), encoded by WP_022964241.1.
- NAD+ + Butanol <=> Butanal + H+ + NADH in the cytosol. Alcohol dehydrogenase (butanol) (EC 1.1.1, 1.1.1.-), encoded by WP_022962693.1 or WP_022962774.1.
- Butanal + H2O + NAD+ => Butyrate (n-C4:0) + 2 H+ + NADH in the cytosol. Aldehyde dehydrogenase (butanal, NAD), encoded by WP_022963143.1 or WP_022964747.1.
- H2O + NAD+ + Phenylacetaldehyde <=> 2 H+ + NADH + Phenylacetic acid in the cytosol. Aldehyde dehydrogenase (phenylacetaldehyde, NAD) (EC 1.2.1.5), encoded by WP_022964747.1.
- H2O + NADP+ + Propanal => 2 H+ + NADPH + Propionate (n-C3:0) in the cytosol. Aldehyde dehydrogenase (propanal, NADP), encoded by WP_022962781.1.
- ADP + Propanoyl phosphate <=> ATP + Propionate (n-C3:0) in the cytosol. Propionate kinase (EC 2.7.2.15), encoded by WP_022961806.1 or WP_022963384.1.
- Allantoate + 2 H+ + 2 H2O => CO2 + 2 Ammonium + (-)-Ureidoglycolate in the cytosol. Allantoate amidohydrolase (EC 3.5.3.9), no gene assigned.
- D Arabinose <=> D-Ribulose in the cytosol. L-fucose isomerase (EC 5.3.1.3), encoded by WP_028615058.1.
- L-Arginine + H2O => L-Citrulline + Ammonium in the cytosol. Arginine deiminase (EC 3.5.3.6), encoded by WP_022961017.1.
- H2O + Cyclic diguanosine monophosphate => H+ + 5-Phosphoguanylyl(3->5)guanosine in the cytosol. 3,5-cyclic-nucleotide phosphodiesterase, encoded by WP_022961439.1 or WP_022961682.1 or WP_022962045.1 or WP_022962812.1 or WP_022962853.1 or WP_022963724.1 or WP_022964217.1 or WP_084671868.1 or WP_084672021.1.
- Cytidine + H2O => Cytosine + D-Ribose in the cytosol. Cytidine hydrolase (EC 3.2.2.8), no gene assigned.
- ATP + D-Ribose => ADP + H+ + Alpha-D-Ribose 5-phosphate in the cytosol. Ribokinase (EC 2.7.1.15), no gene assigned.
- Diacetylchitobiose-6-phosphate + H2O => N-Acetyl-D-glucosamine + N-Acetyl-D-glucosamine 6-phosphate in the cytosol. Diacetylchitobiose-6-phosphate hydrolase, no gene assigned.
- D-tartrate => H2O + Oxaloacetate in the cytosol. D(-)-tartrate dehydratase (EC 4.2.1.81), encoded by WP_022964192.1.
- H2O + Oxaloacetate + Propanoyl-CoA => 2-Methylcitrate + CoA + H+ in the cytosol. 2-methylcitrate synthase (EC 2.3.3.5), encoded by WP_022962301.1.
- 2-Methylcitrate => Cis-2-Methylaconitate + H2O in the cytosol. 2-methylcitrate dehydratase (EC 4.2.1.79), no gene assigned.
- Cis-2-Methylaconitate + H2O <=> Methylisocitrate in the cytosol. 2-methylisocitrate dehydratase (EC 4.2.1.99), encoded by WP_028614735.1 or WP_028614774.1.
- Methylisocitrate <=> Pyruvate + Succinate in the cytosol. Methylisocitrate lyase (EC 4.1.3.30), encoded by WP_022962300.1 or WP_022962461.1.
- Formyl-CoA + Oxalate <=> Formate + Oxalyl-CoA in the cytosol. Formyl-CoA Transferase (EC 2.8.3.16), encoded by WP_022961024.1.
- Glycerol 2-phosphate + H2O => Glycerol + Phosphate in the cytosol. Glycerol-2-phosphate phosphatase (EC 3.1.3.19), encoded by WP_022961457.1 or WP_022961821.1.
- Beta D-Galactose => D-Galactose in the periplasm. Aldose-1-epimerase (EC 5.1.3.3), encoded by WP_084671927.1.
- ATP + D-Mannose => ADP + H+ + D-Mannose 6-phosphate in the cytosol. Hexokinase (D-mannose:ATP) (EC 2.7.1.7), no gene assigned.
- D-Mannose 1-phosphate <=> D-Mannose 6-phosphate in the cytosol. Phosphomannomutase (EC 5.4.2.8), encoded by WP_022964750.1 or WP_084671880.1.
- H+ + Hydroxypyruvate + NADH => (R)-Glycerate + NAD+ in the cytosol. Hydroxypyruvate reductase (NADH) (EC 1.1.1.81), encoded by WP_022961218.1 or WP_022964662.1.
- H+ + Hydroxypyruvate + NADPH => (R)-Glycerate + NADP+ in the cytosol. Hydroxypyruvate reductase (NADPH) (EC 1.1.1.81), encoded by WP_022964662.1.
- H2O + L-Lactaldehyde + NAD+ => 2 H+ + L-Lactate + NADH in the cytosol. Lactaldehyde dehydrogenase (EC 1.2.1.22), encoded by WP_022962816.1 or WP_022963143.1 or WP_022964747.1.
- H+ + L-Lactaldehyde + NADH <=> (S)-Propane-1,2-diol + NAD+ in the cytosol. Lacaldehyde reductase (S-propane-1,2-diol forming) (EC 1.1.1.77), encoded by WP_022963143.1 or WP_022963586.1.
- D-Malate + NAD+ => CO2 + NADH + Pyruvate in the cytosol. Malate decarboxylating oxidoreductase (decarboxylating) (EC 1.1.1.83), encoded by WP_022961030.1.
- H2O + 2-Oxopent-4-enoate => 4-Hydroxy-2-oxopentanoate in the cytosol. 2-oxopent-4-enoate hydratase (EC 4.2.1.80), encoded by WP_022961556.1 or WP_022964432.1 or WP_022964435.1.
- 4-Hydroxy-2-oxopentanoate => Acetaldehyde + Pyruvate in the cytosol. 4-hydroxy-2-oxopentanoate aldolase (EC 4.1.3.39), encoded by WP_022964434.1.
- Acetaldehyde + H2O + NAD+ => Acetate + 2 H+ + NADH in the cytosol. Aldehyde dehydrogenase (acetaldehyde, NAD) (EC 1.2.1.5), encoded by WP_022962781.1 or WP_022963143.1 or WP_022964747.1 or WP_028614580.1.
- Acetaldehyde + H2O + NADP+ => Acetate + 2 H+ + NADPH in the cytosol. Aldehyde dehydrogenase (acetaldehyde, NADP) (EC 1.2.1.5), encoded by WP_022962781.1.
- H+ + NADPH + O2 + Phenylacetyl-CoA => H2O + NADP+ + Ring 1,2-epoxyphenylacetyl-CoA in the cytosol. Ring 1,2-phenylacetyl-CoA epoxidase (NADPH), no gene assigned.
- Ring 1,2-epoxyphenylacetyl-CoA <=> 2-oxepin-2(3H)-ylideneacetyl-CoA in the cytosol. Ring 1,2-epoxyphenylacetyl-CoA isomerase (oxepin-CoA forming), encoded by WP_022962842.1 or WP_022963583.1.
- 2-oxepin-2(3H)-ylideneacetyl-CoA + 2 H2O + NADP+ => 3-oxo-5,6-dehydrosuberyl-CoA + 2 H+ + NADPH in the cytosol. Oxepin-CoA hydrolase/ 3-oxo-5,6-dehydrosuberyl-CoA semialdehyde dehydrogenase (NADP+), no gene assigned.
- 3-oxo-5,6-dehydrosuberyl-CoA + CoA => 2,3-dehydroadipyl-CoA + Acetyl-CoA in the cytosol. 3-oxo-5,6-dehydrosuberyl-CoA thiolase (EC 2.3.1.223), encoded by (WP_022962842.1 and WP_022963544.1) or (WP_022963544.1 and WP_022963583.1).
- 2,3-dehydroadipyl-CoA + H2O <=> (3S)-3-Hydroxyadipyl-CoA in the cytosol. 2,3-dehydroadipyl-CoA hydratase (EC 4.2.1.17), encoded by WP_022961005.1 or WP_022963438.1 or WP_022964523.1.
- (3S)-3-Hydroxyadipyl-CoA + NAD+ <=> H+ + NADH + 3-Oxoadipyl-CoA in the cytosol. 3-hydroxyadipyl-CoA dehydrogenase (NAD+) (EC 1.1.1.35), encoded by WP_022963545.1.
- 2-Phosphoglycolate + H2O => Glycolate + Phosphate in the cytosol. Phosphoglycolate phosphatase (EC 3.1.3.18), encoded by WP_022961617.1 or WP_022961928.1 or WP_022962400.1.
- Glycolate + Ubiquinone-8 => Glyoxylate + Ubiquinol-8 in the cytosol. Glycolate oxidase, encoded by (WP_022964653.1 and WP_022964654.1) or (WP_022964653.1 and WP_022964654.1 and WP_022964655.1).
- Glycolate + Menaquinone 8 => Glyoxylate + Menaquinol 8 in the cytosol. Glycolate oxidase, encoded by (WP_022964653.1 and WP_022964654.1) or (WP_022964653.1 and WP_022964654.1 and WP_022964655.1).
- 2-Demethylmenaquinone 8 + Glycolate => 2-Demethylmenaquinol 8 + Glyoxylate in the cytosol. Glycolate oxidase, encoded by (WP_022964653.1 and WP_022964654.1) or (WP_022964653.1 and WP_022964654.1 and WP_022964655.1).
- Phosphate + Propanoyl-CoA => CoA + Propanoyl phosphate in the cytosol. Phosphate acetyltransferase (EC 2.3.1.8), no gene assigned.
- H2O + Sucrose => D-Fructose + D-Glucose in the cytosol. Sucrose hydrolyzing enzyme (EC 3.2.1.48), no gene assigned.
- ATP + D-Fructose => ADP + D-Fructose 6-phosphate + H+ in the cytosol. Hexokinase (D-fructose:ATP) (EC 2.7.1.4), encoded by WP_022962085.1.
- D-Glucose <=> D-Fructose in the cytosol. Xylose isomerase (EC 5.3.1.5), no gene assigned.
- 2-Oxoglutarate + O2 + Taurine => Aminoacetaldehyde + CO2 + H+ + Sulfite + Succinate in the cytosol. Taurine dioxygenase (EC 1.14.11.17), encoded by WP_022961557.1.
- H2O + Alpha,alpha'-Trehalose 6-phosphate => Phosphate + Trehalose in the cytosol. Trehalose-phosphatase (EC 3.1.3.12), encoded by WP_022961806.1.
- H2O + Trehalose => 2 D-Glucose in the cytosol. Alpha,alpha-trehalase (EC 3.2.1.28), no gene assigned.
- UDPglucose <=> UDPgalactose in the cytosol. UDPglucose 4-epimerase (EC 5.1.3.2), encoded by WP_022961501.1 or WP_022962181.1 or WP_022964454.1 or WP_028615117.1 or WP_028615172.1.
- Gamma-glutamyl-gamma-butyraldehyde + H2O + NADP+ <=> Gamma-glutamyl-gamma aminobutyric acid + 2 H+ + NADPH in the cytosol. Gamma-glutamyl-gamma aminobutyric acid dehydrogenase (EC 1.2.1.-), no gene assigned.
- Gamma-glutamyl-gamma aminobutyric acid + H2O => 4-Aminobutanoate + L-Glutamate in the cytosol. Gamma-glutamyl-gamma-aminobutyric acid hydrolase (EC 3.5.1.94), encoded by WP_022964451.1.
- ATP + L-Glutamate + Putrescine => ADP + Gamma-glutamyl-putrescine + H+ + Phosphate in the cytosol. Gamma glutamyl putrescine synthase (EC 6.3.1.11), encoded by WP_022964452.1.
- Gamma-glutamyl-putrescine + H2O + O2 => Gamma-glutamyl-gamma-butyraldehyde + Hydrogen peroxide + Ammonium in the cytosol. Gamma glutamyl putrescine oxidase, encoded by WP_022963072.1.

Subsystem: Alternate Carbon Metabolism